Predicted complex CAPN1-CAPN2-CAPNS1
Organism: Homo sapiens
Complex Portal accession: CPX-18485

Components:
1. CAPNS1 (Calpain small subunit 1, UniProt P04632)
2. CAPN1 (Calpain-1 catalytic subunit, UniProt P07384)
3. CAPN2 (Calpain-2 catalytic subunit, UniProt P17655)

hu.MAP: huMAP3_03767.1
Evidence: machine learning method evidence used in automatic assertion (ECO:0008004)